Oxidative phosphorylation - Enterococcus lactis
KEGG pathway elac00190
Organism: Enterococcus lactis (Prokaryotes > Bacteria > Bacilli > Enterococcus)
Derived from the reference map by orthology, which does not show that the pathway is active here.
Class: Metabolism > Energy metabolism

[Genes]
- I4Q40_12935: NAD(P)/FAD-dependent oxidoreductase [K03885; EC 1.6.5.9]
- I4Q40_03980: F0F1 ATP synthase subunit alpha [K02111; EC 7.1.2.2, 7.2.2.1]
- atpD (I4Q40_03990): F0F1 ATP synthase subunit beta [K02112; EC 7.1.2.2, 7.2.2.1]
- I4Q40_03985: F0F1 ATP synthase subunit gamma [K02115]
- I4Q40_03975: F0F1 ATP synthase subunit delta [K02113]
- I4Q40_03995: F0F1 ATP synthase subunit epsilon [K02114]
- atpB (I4Q40_03960): F0F1 ATP synthase subunit A [K02108]
- atpF (I4Q40_03970): F0F1 ATP synthase subunit B [K02109]
- atpE (I4Q40_03965): ATP synthase F0 subunit C [K02110]
- I4Q40_03785: V-type ATP synthase subunit A [K02117; EC 7.1.2.2, 7.2.2.1]
- I4Q40_03790: V-type ATP synthase subunit B [K02118]
- I4Q40_03775: V-type ATPase subunit [K02119]
- I4Q40_03795: V-type ATP synthase subunit D [K02120]
- I4Q40_03770: ATPase V [K02121]
- I4Q40_03780: V-type ATP synthase subunit F [K02122]
- I4Q40_03755: hypothetical protein [K02107]
- I4Q40_03760: V-type ATP synthase subunit I [K02123]
- I4Q40_03765: V-type ATP synthase subunit K [K02124]
- I4Q40_08095: manganese-dependent inorganic pyrophosphatase [K15986; EC 3.6.1.1]

[Modules complete in this genome]
- F-type ATPase, prokaryotes and chloroplasts (M00157)
- V/A-type ATPase, prokaryotes (M00159)
